One subsystem of EMBL GEMs Bacillus coagulans DSM 1 ATCC 7050, a genome-scale metabolic model of Bacillus coagulans DSM 1 ATCC 7050: 44 reactions and 28 genes.
The model file names no subsystems; reactions are grouped by the subsystem or pathway that their identifiers have in BiGG, VMH, KEGG or MetaCyc, so a group may be only a fragment of its pathway.

1. 4 aminobutyrate reversible transport in via proton symport
   4-Aminobutanoate [extracellular space] + H+ [extracellular space] <-> 4-Aminobutanoate [cytosol] + H+ [cytosol]
   Genes: BF29_RS08185

2. Acetaldehyde reversible transport
   Acetaldehyde [extracellular space] <-> Acetaldehyde [cytosol]
   Genes: none (spontaneous)

3. N-acetylneuraminate proton symport
   N-Acetylneuraminate [extracellular space] + H+ [extracellular space] -> N-Acetylneuraminate [cytosol] + H+ [cytosol]
   Genes: BF29_RS16730

4. L alanine reversible transport via proton symport
   L-Alanine [extracellular space] + H+ [extracellular space] <-> L-Alanine [cytosol] + H+ [cytosol]
   Genes: BF29_RS13440

5. L arganine reversible transport via proton symport
   L-Arginine [extracellular space] + H+ [extracellular space] -> L-Arginine [cytosol] + H+ [cytosol]
   Genes: BF29_RS13515 or BF29_RS08185 or BF29_RS13535

6. ARGtiDF
   L-Arginine [extracellular space] <-> L-Arginine [cytosol]
   Genes: BF29_RS14090

7. Aspartate transport via proton symport (2 H)
   L-Aspartate [extracellular space] + 2 H+ [extracellular space] -> L-Aspartate [cytosol] + 2 H+ [cytosol]
   Genes: dctA

8. Benzoate transport (diffusion)
   Benzoate [extracellular space] <-> Benzoate [cytosol]
   Genes: none (spontaneous)

9. Lysine/Cadaverine antiporter
   1,5-Diaminopentane [cytosol] + H+ [extracellular space] + L-Lysine [extracellular space] -> H+ [cytosol] + L-Lysine [cytosol] + 1,5-Diaminopentane [extracellular space]

10. LYStiDF
   L-Lysine [extracellular space] <-> L-Lysine [cytosol]
   Genes: BF29_RS14090

11. Choline transport via proton symport
   Choline [extracellular space] + H+ [extracellular space] <-> Choline [cytosol] + H+ [cytosol]

12. CO2 transporter via diffusion
   CO2 [extracellular space] <-> CO2 [cytosol]
   Genes: none (spontaneous)

13. Cytidine transport in via sodium symport
   Cytidine [extracellular space] + Sodium [extracellular space] -> Cytidine [cytosol] + Sodium [cytosol]
   Genes: BF29_RS08685

14. Ethanolamine transport via diffusion  extracellular
   Ethanolamine [extracellular space] <-> Ethanolamine [cytosol]

15. Fumarate transport via proton symport (2 H)
   Fumarate [extracellular space] + 2 H+ [extracellular space] -> Fumarate [cytosol] + 2 H+ [cytosol]
   Genes: dctA

16. Glyceraldehyde facilitated diffusion
   D-Glyceraldehyde [extracellular space] <-> D-Glyceraldehyde [cytosol]

17. Glycolate transport via proton symport, reversible
   Glycolate [extracellular space] + H+ [extracellular space] <-> Glycolate [cytosol] + H+ [cytosol]
   Genes: BF29_RS14480

18. Glycerol transport via channel
   Glycerol [cytosol] <-> Glycerol [extracellular space]
   Genes: BF29_RS13625

19. Glycine reversible transport via proton symport
   Glycine [extracellular space] + H+ [extracellular space] <-> Glycine [cytosol] + H+ [cytosol]
   Genes: BF29_RS01800 or BF29_RS13440

20. Guanine reversible transport via proton symport
   Guanine [extracellular space] + H+ [extracellular space] -> Guanine [cytosol] + H+ [cytosol]
   Genes: BF29_RS08695 or BF29_RS09240

21. H2O transport via diffusion
   H2O [extracellular space] <-> H2O [cytosol]
   Genes: none (spontaneous)

22. H2St
   Hydrogen sulfide [extracellular space] <-> Hydrogen sulfide [cytosol]
   Genes: none (spontaneous)

23. Hypoxanthine reversible transport via proton symport
   H+ [extracellular space] + Hypoxanthine [extracellular space] -> H+ [cytosol] + Hypoxanthine [cytosol]
   Genes: BF29_RS08695 or BF29_RS09240

24. Potassium reversible transport  via proton symport
   H+ [extracellular space] + Potassium [extracellular space] -> H+ [cytosol] + Potassium [cytosol]
   Genes: BF29_RS01705 or BF29_RS02275 or (BF29_RS01705 and BF29_RS01700)

25. Lactose transport via proton symport
   H+ [extracellular space] + Lactose [extracellular space] <-> H+ [cytosol] + Lactose [cytosol]

26. L lactate reversible transport via proton symport
   H+ [extracellular space] + L-Lactate [extracellular space] <-> H+ [cytosol] + L-Lactate [cytosol]
   Genes: BF29_RS14480

27. L lysine reversible transport via proton symport
   H+ [extracellular space] + L-Lysine [extracellular space] -> H+ [cytosol] + L-Lysine [cytosol]
   Genes: BF29_RS11940 or BF29_RS13460

28. Malate transport via proton symport (2 H)
   2 H+ [extracellular space] + L-Malate [extracellular space] -> 2 H+ [cytosol] + L-Malate [cytosol]
   Genes: dctA

29. Melibiose transport in via symport
   H+ [extracellular space] + Melibiose [extracellular space] -> H+ [cytosol] + Melibiose [cytosol]
   Genes: BF29_RS14160

30. Sodium proton antiporter  HNA is 11
   Sodium [cytosol] + H+ [extracellular space] -> H+ [cytosol] + Sodium [extracellular space]
   Genes: BF29_RS08005

31. Ammonia reversible transport
   Ammonium [extracellular space] <-> Ammonium [cytosol]
   Genes: BF29_RS13545 (can also be spontaneous)

32. NO transport (diffusion)
   Nitric oxide [extracellular space] <-> Nitric oxide [cytosol]

33. O2 transport  diffusion
   O2 [extracellular space] <-> O2 [cytosol]
   Genes: none (spontaneous)

34. Phosphate reversible transport via symport
   H+ [extracellular space] + Phosphate [extracellular space] <-> H+ [cytosol] + Phosphate [cytosol]
   Genes: BF29_RS06970

35. Pantothenate sodium symporter
   Sodium [extracellular space] + (R)-Pantothenate [extracellular space] <-> Sodium [cytosol] + (R)-Pantothenate [cytosol]
   Genes: panF

36. L proline reversible transport via proton symport
   H+ [extracellular space] + L-Proline [extracellular space] <-> H+ [cytosol] + L-Proline [cytosol]
   Genes: putP or BF29_RS15455 or BF29_RS06020

37. Spermidine transport out via proton antiport
   Spermidine [cytosol] + H+ [extracellular space] -> H+ [cytosol] + Spermidine [extracellular space]
   Genes: BF29_RS14200

38. Thymidine transport in via sodium symport
   Sodium [extracellular space] + Thymidine [extracellular space] -> Sodium [cytosol] + Thymidine [cytosol]
   Genes: BF29_RS08685

39. Uridine transport in via sodium symport
   Sodium [extracellular space] + Uridine [extracellular space] -> Sodium [cytosol] + Uridine [cytosol]
   Genes: BF29_RS08685

40. Citrate transport via succinate antiport
   Succinate [cytosol] + Citrate [extracellular space] -> Citrate [cytosol] + Succinate [extracellular space]
   Genes: BF29_RS09265

41. Succinate transport via proton symport (2 H)
   2 H+ [extracellular space] + Succinate [extracellular space] -> 2 H+ [cytosol] + Succinate [cytosol]
   Genes: dctA

42. Succinate transport via proton symport
   H+ [extracellular space] + Succinate [extracellular space] <-> H+ [cytosol] + Succinate [cytosol]
   Genes: dctA

43. Ornithine transport via diffusion
   Ornithine [extracellular space] <-> Ornithine [cytosol]
   Genes: BF29_RS14090

44. Putrescine/ornithine antiporter
   Ornithine [cytosol] + Putrescine [extracellular space] <-> Putrescine [cytosol] + Ornithine [extracellular space]
   Genes: BF29_RS14090

Subsystem: Transport, extracellular